Protein translocation > nucleus > nucleocytoplasmic transport > nuclear pore complex (NPC) > central subcomplex > nucleoporin (NUP62)
Allium sativum, MapMan bin assignment (PLAZA 5.0)

Identifier: 23.5.1.1.6.2
Parent bin: Protein translocation > nucleus > nucleocytoplasmic transport > nuclear pore complex (NPC) > central subcomplex

Genes assigned to this bin (3):
- Asa3G01178
- Asa3G03294
- Asa6G06478
